# Glycerophospholipid metabolism - Thalassospira lucentensis
KEGG pathway tlu00564
Organism: Thalassospira lucentensis (Prokaryotes > Bacteria > Alphaproteobacteria > Thalassospira)
The steps and any description are KEGG's general ones. This genome's genes are matched to them by orthology.
Class: Metabolism > Lipid metabolism

[Phosphatidylcholine (PC) biosynthesis, PE => PC (module M00091, complete in this genome)]
(1) Phosphatidylethanolamine => Phosphatidyl-N-methylethanolamine. S-Adenosyl-L-methionine + Phosphatidylethanolamine <=> S-Adenosyl-L-homocysteine + Phosphatidyl-N-methylethanolamine (R02056, EC 2.1.1.17). Catalysed by phosphatidylethanolamine/phosphatidyl-N-methylethanolamine N-methyltransferase: R1T41_07805.
(2) Phosphatidyl-N-methylethanolamine => Phosphatidyl-N-dimethylethanolamine. S-Adenosyl-L-methionine + Phosphatidyl-N-methylethanolamine <=> S-Adenosyl-L-homocysteine + Phosphatidyl-N-dimethylethanolamine (R03424, EC 2.1.1.71). Catalysed by phosphatidylethanolamine/phosphatidyl-N-methylethanolamine N-methyltransferase: R1T41_07805.
(3) Phosphatidyl-N-dimethylethanolamine => Phosphatidylcholine. S-Adenosyl-L-methionine + Phosphatidyl-N-dimethylethanolamine <=> S-Adenosyl-L-homocysteine + Phosphatidylcholine (R01320, EC 2.1.1.71). Catalysed by phosphatidylethanolamine/phosphatidyl-N-methylethanolamine N-methyltransferase: R1T41_07805.

[Phosphatidylethanolamine (PE) biosynthesis, PA => PS => PE (module M00093, complete in this genome)]
(1) Phosphatidate => CDP-diacylglycerol. CTP + Phosphatidate <=> Diphosphate + CDP-diacylglycerol (R01799, EC 2.7.7.41). Catalysed by phosphatidate cytidylyltransferase: R1T41_19025.
(2) CDP-diacylglycerol => Phosphatidylserine. CDP-diacylglycerol + L-Serine <=> CMP + Phosphatidylserine (R01800, EC 2.7.8.8). Catalysed by CDP-diacylglycerol---serine O-phosphatidyltransferase: pssA (R1T41_12805).
(3) Phosphatidylserine => Phosphatidylethanolamine. Phosphatidylserine <=> Phosphatidylethanolamine + CO2 (R02055, EC 4.1.1.65). Catalysed by phosphatidylserine decarboxylase: R1T41_12800.

[Further reactions]
* sn-Glycero-3-phosphocholine => sn-Glycerol 3-phosphate + Choline. sn-Glycero-3-phosphocholine + H2O <=> Choline + sn-Glycerol 3-phosphate (R01030, EC 3.1.4.46). Catalysed by glycerophosphoryl diester phosphodiesterase: R1T41_09330, glpQ (R1T41_12690), R1T41_13970.
* sn-Glycerol 3-phosphate <=> Glycerone phosphate. sn-Glycerol 3-phosphate + NAD+ <=> Glycerone phosphate + NADH + H+ (R00842, EC 1.1.1.94). Catalysed by glycerol-3-phosphate dehydrogenase (NAD(P)+): R1T41_06680.
* 1-Acyl-sn-glycerol 3-phosphate => Phosphatidate. Phosphatidate + CoA <=> 1-Acyl-sn-glycerol 3-phosphate + Acyl-CoA (R02241, EC 2.3.1.51). Catalysed by 1-acyl-sn-glycerol-3-phosphate acyltransferase: R1T41_05280.
* sn-Glycerol 3-phosphate <=> Glycerone phosphate. sn-Glycerol 3-phosphate + NADP+ <=> Glycerone phosphate + NADPH + H+ (R00844, EC 1.1.1.94). Catalysed by glycerol-3-phosphate dehydrogenase (NAD(P)+): R1T41_06680.
* sn-Glycerol 3-phosphate <=> Glycerone phosphate. sn-Glycerol 3-phosphate + FAD <=> Glycerone phosphate + FADH2 (R00848, EC 1.1.5.3). Catalysed by glycerol-3-phosphate dehydrogenase: glpD (R1T41_00955), glpD (R1T41_11800), glpD (R1T41_21625).
* sn-Glycerol 3-phosphate => 1-Acyl-sn-glycerol 3-phosphate. Acyl phosphate + sn-Glycerol 3-phosphate <=> 1-Acyl-sn-glycerol 3-phosphate + Orthophosphate (R12241, EC 2.3.1.275). Catalysed by acyl phosphate:glycerol-3-phosphate acyltransferase: plsY (R1T41_17415).
* sn-Glycero-3-phosphoethanolamine => Ethanolamine + sn-Glycerol 3-phosphate. sn-Glycero-3-phosphoethanolamine + H2O <=> Ethanolamine + sn-Glycerol 3-phosphate (R01470, EC 3.1.4.46). Catalysed by glycerophosphoryl diester phosphodiesterase: R1T41_09330, glpQ, R1T41_13970.
* CDP-diacylglycerol => Phosphatidylglycerophosphate. CDP-diacylglycerol + sn-Glycerol 3-phosphate <=> CMP + Phosphatidylglycerophosphate (R01801, EC 2.7.8.5). Catalysed by CDP-diacylglycerol---glycerol-3-phosphate 3-phosphatidyltransferase: pgsA (R1T41_05340).

[Other genes on the map]
* R1T41_20560: alpha/beta hydrolase [K01048; EC 3.1.1.5]
* R1T41_18845: phosphatidylglycerophosphatase

[Modules complete in this genome]
* Phosphatidylcholine (PC) biosynthesis, PE => PC (M00091)
* Phosphatidylethanolamine (PE) biosynthesis, PA => PS => PE (M00093)
